Thiethylperazine Dopamine Antagonist Action Pathway (SMP0126476, PW128075)

Organism: Homo sapiens
Category: Metabolite Pathway / Drug Action

Summary
Thiethylperazine is in the class of the piperazine - phenothiazines which are a class of first generation antipsychotic medications. Phenothiazines are generally dopamine receptor antagonists. Thiethylperazine' s antipsychotic effect is due to antagonism at dopamine and serotonin type 2 receptors, with greater activity at serotonin 5-HT2 receptors than at dopamine type-2 receptors. This may explain the lack of extrapyramidal effects. Thiethylperazine does not appear to block dopamine within the tubero-infundibular tract, explaining the lower incidence of hyperprolactinemia than with typical antipsychotic agents or risperidone. It is a sedating antihistamine used as an antiemetic agent for the control of nausea and vomiting associated with surgical procedures.

Reactions among these elements
1. L-Tyrosine => L-Dopa; enzyme: Tyrosine 3-monooxygenase (TH)
2. L-Dopa => Dopamine + Carbon dioxide; enzyme: Aromatic-L-amino-acid decarboxylase (DDC)

Proteins
D(2) dopamine receptor (DRD2, P14416); Voltage-dependent P/Q-type calcium channel subunit alpha-1A (CACNA1A, O00555); Voltage-dependent L-type calcium channel subunit beta-1 (CACNB1, Q02641); Voltage-dependent calcium channel subunit alpha-2/delta-2 (CACNA2D2, Q9NY47); Sodium-dependent dopamine transporter (SLC6A3, Q01959); Synaptic vesicular amine transporter (SLC18A2, Q05940); Solute carrier family 12 member 3 (SLC12A3, P55017); Aromatic-L-amino-acid decarboxylase (DDC, P20711); Tyrosine 3-monooxygenase (TH, P07101); Guanine nucleotide-binding protein G(s) subunit alpha isoforms short (GNAS, P63092)

Compounds and other labels in the diagram
Calcium; Carbon dioxide; Dihydrobiopterin; Dopamine; Guanosine diphosphate; L-Dopa; L-Tyrosine; Oxygen; Pyridoxal 5'-phosphate; Sodium; Tetrahydrobiopterin; Thiethylperazine; Water

References
PMID 32310573, PMID 29126136, PMID 2590185, PMID 1612608, PMID 1540578, PMID 2887169, PMID 2882428, PMID 2888085, PMID 11176968, PMID 10049321, PMID 8898206, PMID 1385409, PMID 1309651, PMID 7916667, PMID 9880589, PMID 10766861, PMID 10762351, PMID 1359373, PMID 1406597, PMID 8302271, PMID 8095030, PMID 8245983